Glutathione metabolism - Cellulosilyticum sp. WCF-2
KEGG pathway cew00480
Organism: Cellulosilyticum sp. WCF-2 (Prokaryotes > Bacteria > Clostridia > Cellulosilyticum)
Genes are placed on KEGG's reference pathway by orthology. The organism may not use every step.
Class: Metabolism > Metabolism of other amino acids

Glutathione biosynthesis, glutamate => glutathione (module M00118, partly present)
1. L-Glutamate => gamma-L-Glutamyl-L-cysteine. ATP + L-Glutamate + L-Cysteine <=> ADP + Orthophosphate + gamma-L-Glutamyl-L-cysteine (R00894, EC 6.3.2.2). Catalysed by glutamate---cysteine ligase: gshAB (EKH84_07725).
2. gamma-L-Glutamyl-L-cysteine => Glutathione. ATP + gamma-L-Glutamyl-L-cysteine + Glycine <=> ADP + Orthophosphate + Glutathione (R00497, EC 6.3.2.3). Catalysed by glutamate---cysteine ligase / glutathione synthase: gshAB.

Further reactions
  5-Oxoproline => L-Glutamate. ATP + 5-Oxoproline + 2 H2O <=> ADP + Orthophosphate + L-Glutamate (R00251, EC 3.5.2.9). Catalysed by 5-oxoprolinase (ATP-hydrolysing) subunit A: EKH84_04105; 5-oxoprolinase (ATP-hydrolysing) subunit C: EKH84_04095.
  Cys-Gly => Glycine + L-Cysteine. Cys-Gly + H2O <=> L-Cysteine + Glycine (R00899, EC 3.4.11.1, 3.4.13.-). Catalysed by leucyl aminopeptidase: EKH84_18145; dipeptidase D: EKH84_12520.
  R-S-Cysteinylglycine => S-Substituted L-cysteine + Glycine. R-S-Cysteinylglycine + H2O <=> S-Substituted L-cysteine + Glycine (R04951, EC 3.4.11.1, 3.4.13.-). Catalysed by leucyl aminopeptidase: EKH84_18145; dipeptidase D: EKH84_12520.
  Putrescine => Spermidine. S-Adenosylmethioninamine + Putrescine <=> 5'-Methylthioadenosine + Spermidine (R01920, EC 2.5.1.16). Catalysed by spermidine synthase: EKH84_05695, speE (EKH84_10300), speE (EKH84_09505).
  Cadaverine => Aminopropylcadaverine. S-Adenosylmethioninamine + Cadaverine <=> 5'-Methylthioadenosine + Aminopropylcadaverine (R08359, EC 2.5.1.16). Catalysed by spermidine synthase: EKH84_05695, speE.
